# ABC transporters - Staphylococcus hsinchuensis
KEGG pathway shsi02010
Organism: Staphylococcus hsinchuensis (Prokaryotes > Bacteria > Bacilli > Staphylococcus)
Derived from the reference map by orthology, which does not show that the pathway is active here.
Only part of this genome's gene assignments is listed here.
Class: Environmental Information Processing > Membrane transport

Interactions and regulation (reference wiring, genes placed by orthology)
  Key: -> activation, -| inhibition, => induced expression, =| repressed expression, --- binding, -+- dissociation, ..> indirect effect, -/- lost interaction, ... state change.
  Orthophosphate is linked to the complex of pstA + pstC (relation type not given)
  Hemine is linked to QQM35_01465 [hrtB] (relation type not given)
  Molybdate is linked to modA (relation type not given)
  Betaine/Choline/L-Proline is linked to QQM35_10995 [proX] (relation type not given)
  Betaine/Choline/L-Proline is linked to QQM35_01710 [opuBD] (relation type not given)
  D-Methionine is linked to the complex of QQM35_05710 [metI] + gmpC (relation type not given)
  Zinc cation is linked to QQM35_08910 [znuC] (relation type not given)

Genes
  QQM35_10995: glycine betaine ABC transporter substrate-binding protein [K02002]
  modA (QQM35_00980): molybdate transport system substrate-binding protein [K02020]
  pstC (QQM35_08145): phosphate transport system permease protein [K02037]
  pstA (QQM35_08140): phosphate transport system permease protein [K02038]
  QQM35_05710: methionine ABC transporter permease [K02072]
  gmpC (QQM35_02855): dipeptide ABC transporter glycylmethionine-binding lipoprotein [K02073]
  QQM35_01710: ABC transporter permease [K05846]
  QQM35_01465: ABC transporter permease [K09813]
  QQM35_08910: metal ABC transporter ATP-binding protein [K09817; EC 7.2.2.20]
  cydC (QQM35_05095): ATP-binding cassette, subfamily C, bacterial CydC [K16012]
  QQM35_05090: ABC transporter ATP-binding protein/permease [K16013]
